MapMan bin: Phytohormone action > cytokinin > conjugation and degradation
Species: Tripterygium wilfordii
Database: MapMan bin assignment (PLAZA 5.0)
Identifier: 11.4.3
Parent bin: Phytohormone action > cytokinin
Child terms with annotated genes: Phytohormone action > cytokinin > conjugation and degradation > UDP-dependent glycosyl transferase (2); Phytohormone action > cytokinin > conjugation and degradation > cytokinin dehydrogenase (9)

Phytohormone action > cytokinin > conjugation and degradation > UDP-dependent glycosyl transferase (2):
- TWI74G1370
- TWI53G0210

Phytohormone action > cytokinin > conjugation and degradation > cytokinin dehydrogenase (9):
TWI63G0152, TWI34G0313, TWI63G0879, TWI38G0554, TWI77G0860, TWI56G1097, TWI36G1595, TWI79G0800, TWI34G1628
